Protein homeostasis > autophagy > phagophore expansion > ATG12-ATG5-ATG16 conjugation system > ubiquitin-fold protein (ATG12)
Musa acuminata, MapMan bin assignment (PLAZA 5.0)

Identifier: 19.3.3.3.1
Parent bin: Protein homeostasis > autophagy > phagophore expansion > ATG12-ATG5-ATG16 conjugation system

Genes assigned to this bin (1):
- Ma07_g11990
